Anaplerotic Reactions in Bordetella pertussis Tohama I
Subsystem of EMBL GEMs Bordetella pertussis Tohama I, a genome-scale metabolic model of Bordetella pertussis Tohama I. It holds 6 reactions and 7 genes.
The model file names no subsystems; reactions are grouped by the subsystem or pathway that their identifiers have in BiGG, VMH, KEGG or MetaCyc, so a group may be only a fragment of its pathway.

1. Isocitrate lyase (ICL), EC 4.1.3.1
   Isocitrate → Glyoxylate + Succinate  (cytosol)
   Genes: NP_880746.1

2. Malate synthase (MALS), EC 2.3.3.9
   Acetyl-CoA + Glyoxylate + H2O → CoA + H+ + L-Malate  (cytosol)
   Genes: NP_882187.1

3. Malic enzyme (NADP) (ME2), EC 1.1.1.40
   L-Malate + NADP+ → CO2 + NADPH + Pyruvate  (cytosol)
   Genes: NP_879899.1

4. Inorganic diphosphatase (PPA), EC 3.6.1.1
   H2O + Diphosphate → H+ + 2 Phosphate  (cytosol)
   Genes: NP_879857.1 or NP_880434.1 or NP_881160.1

5. Inorganic triphosphatase (PPA2), EC 3.6.1.25
   H2O + Inorganic triphosphate → H+ + Phosphate + Diphosphate  (cytosol)
   Genes: NP_879857.1 or NP_880434.1

6. Phosphoenolpyruvate carboxylase (PPC), EC 4.1.1.31
   CO2 + H2O + Phosphoenolpyruvate → H+ + Oxaloacetate + Phosphate  (cytosol)
   Genes: NP_879103.1